ammonium transport

Organism: Corchorus capsularis
Source: CcapsularisCyc enzyme list, placed on PMN pathways by enzyme name (computationally predicted pathway/genome database)

Steps:
1. ammonium [out] => ammonium [in]
   enzyme: ammonium transporter, encoded by CCACVL1_27284, CCACVL1_28314, CCACVL1_14449, CCACVL1_10599, CCACVL1_27038

Genes (5): CCACVL1_27284, CCACVL1_28314, CCACVL1_14449, CCACVL1_10599, CCACVL1_27038

Identifier: PWY-5986
Pathway class: Nitrogen Compound Metabolism; Transport
Evidence in the reference record: experimental
References: PMID 17026539

Summary (from the reference record of this pathway):
Ammonium transport is necessary to transport ammonium from the soil into the root plasma. They play a role in making available ammonium for several metabolic processes, like the conversion of glycine to serine in the photorespiratory nitrogen cycle, deamination of pheylalanine, and degradation of amino acids. The protonated form of ammonium is the one that is available from the soil. It is common in the cytosol, mitochondria, vacoules and in the phloem and xylem of plants. Physiological studies have shown that there are two types of ammonium transporters, HAT and LAT i.e high and low affinity transporters in plants [PMID 1261225]. The expression of these transporters in shoots and roots indicate that they could be involved in intracellular transport within the plant in addition to transporting ammonium from the soil across the root plasma membrane [PMID 14701935]. These are transmembrane proteins belonging to ammonium transporter/methylamine permease/rhesus (AMT/MEP/Rh) protein family, present in all organisms [PMID 17026539].
